Organism: Ovis aries

Ligands in cell-cell communication lists:
EPO (Erythropoietin): listed by ConnectomeDB2025; inferred from the human pair; PMID 10318834, 11124255, 9442088, 9808045

Receptor: EPOR